One subsystem of EMBL GEMs Thermoanaerobacter uzonensis DSM 18761, a genome-scale metabolic model of Thermoanaerobacter uzonensis DSM 18761: 14 reactions and 14 genes.
The model file names no subsystems; reactions are grouped by the subsystem or pathway that their identifiers have in BiGG, VMH, KEGG or MetaCyc, so a group may be only a fragment of its pathway.

reaction | equation | compartment | EC | gene rule | PMID
Aspartate kinase | L-Aspartate + ATP <=> 4-Phospho-L-aspartate + ADP | cytosol | 2.7.2.4 | WP_072967625.1 | -
Aspartate-semialdehyde dehydrogenase | L-Aspartate 4-semialdehyde + NADP+ + Phosphate <=> 4-Phospho-L-aspartate + H+ + NADPH | cytosol | 1.2.1.11 | WP_072969214.1 | -
L-allo-threonine dehydrogenase | L-Allo-threonine + NADP+ <=> L-2-Amino-3-oxobutanoate + H+ + NADPH | cytosol | 1.1.1.381 | - | -
Homoserine dehydrogenase (NADPH) | L-Homoserine + NADP+ <=> L-Aspartate 4-semialdehyde + H+ + NADPH | cytosol | 1.1.1.3 | WP_072968107.1 or WP_072969596.1 | -
Dihydrodipicolinate synthase | L-Aspartate 4-semialdehyde + Pyruvate => 2,3-Dihydrodipicolinate + H+ + 2 H2O | cytosol | - | WP_072969215.1 | -
Dihydrodipicolinate reductase (NADPH) | 2,3-Dihydrodipicolinate + H+ + NADPH => NADP+ + 2,3,4,5-Tetrahydrodipicolinate | cytosol | 1.3.1.26 | WP_072969216.1 | -
Tetrahydrodipicolinate succinylase | H2O + Succinyl-CoA + 2,3,4,5-Tetrahydrodipicolinate => CoA + N-Succinyl-2-L-amino-6-oxoheptanedioate | cytosol | 2.3.1.117 | WP_072969217.1 | -
Succinyldiaminopimelate transaminase | 2-Oxoglutarate + N-Succinyl-LL-2,6-diaminoheptanedioate <=> L-Glutamate + N-Succinyl-2-L-amino-6-oxoheptanedioate | cytosol | 2.6.1.17 | - | -
Homoserine kinase | ATP + L-Homoserine => ADP + H+ + O-Phospho-L-homoserine | cytosol | 2.7.1.39 | WP_072969594.1 | -
Threonine synthase | H2O + O-Phospho-L-homoserine => Phosphate + L-Threonine | cytosol | 4.2.3.1 | WP_072969595.1 | -
Succinyl-diaminopimelate desuccinylase | H2O + N-Succinyl-LL-2,6-diaminoheptanedioate => LL-2,6-Diaminoheptanedioate + Succinate | cytosol | 3.5.1.18 | WP_072967066.1 or WP_072968344.1 | -
Diaminopimelate epimerase | LL-2,6-Diaminoheptanedioate <=> Meso-2,6-Diaminoheptanedioate | cytosol | 5.1.1.7 | WP_072967448.1 | -
Diaminopimelate decarboxylase | Meso-2,6-Diaminoheptanedioate + H+ => CO2 + L-Lysine | cytosol | 4.1.1.20 | WP_072967987.1 | -
Lysine decarboxylase | H+ + L-Lysine => 1,5-Diaminopentane + CO2 | cytosol | 4.1.1.18 | WP_072969368.1 | -

Subsystem: Threonine and Lysine Metabolism